Pathway: Pyrimidine metabolism - Candidatus Phaeomarinibacter ectocarpi
KEGG pathway pect00240
Organism: Candidatus Phaeomarinibacter ectocarpi (Prokaryotes > Bacteria > Alphaproteobacteria > Phaeomarinibacter)
Genes are placed on KEGG's reference pathway by orthology. The organism may not use every step.
Only part of this genome's gene assignments is listed here.
Class: Metabolism > Nucleotide metabolism

Pyrimidine deoxyribonucleotide biosynthesis, UDP => dTTP (module M00938, complete in this genome):
1. UDP => dUDP. dUDP + Thioredoxin disulfide + H2O <=> Thioredoxin + UDP (R02018, EC 1.17.4.1). Catalysed by ribonucleoside-diphosphate reductase alpha chain: BN1012_Phect2011, BN1012_Phect2688; ribonucleoside-diphosphate reductase beta chain: BN1012_Phect2012.
2. dUDP <=> dUTP. ATP + dUDP <=> ADP + dUTP (R02331, EC 2.7.4.6). Catalysed by nucleoside-diphosphate kinase: BN1012_Phect2678.
3. dUTP => dUMP. dUTP + H2O <=> dUMP + Diphosphate (R02100, EC 3.6.1.23). Catalysed by dUTP diphosphatase: BN1012_Phect1675.
4. dUMP => dTMP. dUMP + 5,10-Methylenetetrahydrofolate <=> Dihydrofolate + dTMP (R02101, EC 2.1.1.45). Catalysed by thymidylate synthase: BN1012_Phect438.
5. dTMP => dTDP. ATP + dTMP <=> ADP + dTDP (R02094, EC 2.7.4.9). Catalysed by dTMP kinase: BN1012_Phect2886.
6. dTDP <=> dTTP. ATP + dTDP <=> ADP + dTTP (R02093, EC 2.7.4.6). Catalysed by nucleoside-diphosphate kinase: BN1012_Phect2678.

Pyrimidine ribonucleotide biosynthesis, UMP => UDP/UTP,CDP/CTP (module M00052, complete in this genome):
1. UMP <=> UDP. ATP + UMP <=> ADP + UDP (R00158, EC 2.7.4.22). Catalysed by uridylate kinase: BN1012_Phect2784.
2. UDP <=> UTP. ATP + UDP <=> ADP + UTP (R00156, EC 2.7.4.6). Catalysed by nucleoside-diphosphate kinase: BN1012_Phect2678.
3. UTP => CTP. ATP + UTP + Ammonia <=> ADP + Orthophosphate + CTP (R00571, EC 6.3.4.2). Catalysed by CTP synthase: BN1012_Phect2813. Alternatively: ATP + UTP + L-Glutamine + H2O <=> ADP + Orthophosphate + CTP + L-Glutamate (R00573, EC 6.3.4.2). Catalysed by CTP synthase: BN1012_Phect2813.
4. CTP <=> CDP. ATP + CDP <=> ADP + CTP (R00570, EC 2.7.4.6). Catalysed by nucleoside-diphosphate kinase: BN1012_Phect2678.

Deoxyribonucleotide biosynthesis, ADP/GDP/CDP/UDP => dATP/dGTP/dCTP/dUTP (module M00053, complete in this genome):
1. ADP => dADP. dADP + Thioredoxin disulfide + H2O <=> Thioredoxin + ADP (R02017, EC 1.17.4.1). Catalysed by ribonucleoside-diphosphate reductase alpha chain: BN1012_Phect2011, BN1012_Phect2688; ribonucleoside-diphosphate reductase beta chain: BN1012_Phect2012.
2. dADP => dATP. ATP + dADP <=> ADP + dATP (R01137, EC 2.7.4.6). Catalysed by nucleoside-diphosphate kinase: BN1012_Phect2678.
3. New starting compound: GDP => dGDP. dGDP + Thioredoxin disulfide + H2O <=> GDP + Thioredoxin (R02019, EC 1.17.4.1). Catalysed by ribonucleoside-diphosphate reductase alpha chain: BN1012_Phect2011, BN1012_Phect2688; ribonucleoside-diphosphate reductase beta chain: BN1012_Phect2012.
4. dGDP => dGTP. ATP + dGDP <=> ADP + dGTP (R01857, EC 2.7.4.6). Catalysed by nucleoside-diphosphate kinase: BN1012_Phect2678.
5. New starting compound: CDP => dCDP. dCDP + Thioredoxin disulfide + H2O <=> Thioredoxin + CDP (R02024, EC 1.17.4.1). Catalysed by ribonucleoside-diphosphate reductase alpha chain: BN1012_Phect2011, BN1012_Phect2688; ribonucleoside-diphosphate reductase beta chain: BN1012_Phect2012.
6. dCDP <=> dCTP. ATP + dCDP <=> ADP + dCTP (R02326, EC 2.7.4.6). Catalysed by nucleoside-diphosphate kinase: BN1012_Phect2678.
7. New starting compound: UDP => dUDP. Reaction R02018 (BN1012_Phect2011, BN1012_Phect2688, BN1012_Phect2012), as in step 1 of module M00938.
8. dUDP <=> dUTP. Reaction R02331 (BN1012_Phect2678), as in step 2 of module M00938.

De novo pyrimidine biosynthesis, glutamine (+ PRPP) => UMP (module M00051, partly present):
1. L-Glutamine => Carbamoyl phosphate. 2 ATP + L-Glutamine + HCO3- + H2O <=> 2 ADP + Orthophosphate + L-Glutamate + Carbamoyl phosphate (R00575, EC 6.3.5.5). Catalysed by carbamoyl-phosphate synthase large subunit: BN1012_Phect514; carbamoyl-phosphate synthase small subunit: BN1012_Phect512.
2. Carbamoyl phosphate => N-Carbamoyl-L-aspartate. Carbamoyl phosphate + L-Aspartate <=> Orthophosphate + N-Carbamoyl-L-aspartate (R01397, EC 2.1.3.2). Catalysed by aspartate carbamoyltransferase catalytic subunit: BN1012_Phect3212.
3. N-Carbamoyl-L-aspartate <=> (S)-Dihydroorotate. (S)-Dihydroorotate + H2O <=> N-Carbamoyl-L-aspartate (R01993, EC 3.5.2.3). Catalysed by dihydroorotase: BN1012_Phect2089, BN1012_Phect3213.
4. (S)-Dihydroorotate <=> Orotate. (S)-Dihydroorotate + Quinone <=> Orotate + Hydroquinone (R01868, EC 1.3.5.2). Catalysed by dihydroorotate dehydrogenase: BN1012_Phect1934.
5. Orotate + 5-Phospho-alpha-D-ribose 1-diphosphate <=> Orotidine 5'-phosphate. Orotidine 5'-phosphate + Diphosphate <=> Orotate + 5-Phospho-alpha-D-ribose 1-diphosphate (R01870, EC 2.4.2.10). Catalysed by orotate phosphoribosyltransferase: BN1012_Phect3180.
6. Orotidine 5'-phosphate => UMP. Orotidine 5'-phosphate <=> UMP + CO2 (R00965, EC 4.1.1.23). Catalysed by orotidine-5'-phosphate decarboxylase: BN1012_Phect1837.

Further reactions:
* (Z)-3-Peroxyaminoacrylate <=> Aminoacrylate (R09982). Catalysed by aminoacrylate peracid reductase: BN1012_Phect1671.
* 3-Oxopropanoate => 3-Hydroxypropanoate. 3-Hydroxypropanoate + NADP+ <=> 3-Oxopropanoate + NADPH + H+ (R09289, EC 1.1.1.-). Catalysed by 3-hydroxypropanoate dehydrogenase: BN1012_Phect1624.
* UMP => Uridine. UMP + H2O <=> Uridine + Orthophosphate (R00963, EC 3.1.3.5). Catalysed by 5'/3'-nucleotidase: BN1012_Phect3003.
* dUMP => dUDP. ATP + dUMP <=> ADP + dUDP (R02098, EC 2.7.4.9). Catalysed by dTMP kinase: BN1012_Phect2886.
* dUMP => Deoxyuridine. dUMP + H2O <=> Deoxyuridine + Orthophosphate (R02102, EC 3.1.3.5, 3.1.3.89). Catalysed by 5'/3'-nucleotidase: BN1012_Phect3003; 5'-nucleotidase: BN1012_Phect2282.
* dTMP => Thymidine. dTMP + H2O <=> Thymidine + Orthophosphate (R01569, EC 3.1.3.5, 3.1.3.89). Catalysed by 5'/3'-nucleotidase: BN1012_Phect3003; 5'-nucleotidase: BN1012_Phect2282.
* dTTP => dTMP. dTTP + H2O <=> dTMP + Diphosphate (R11323, EC 3.6.1.9). Catalysed by nucleoside triphosphate diphosphatase: BN1012_Phect2868.
* UTP => UMP. UTP + H2O <=> UMP + Diphosphate (R00662, EC 3.6.1.9). Catalysed by nucleoside triphosphate diphosphatase: BN1012_Phect2868.
* CTP => CMP. CTP + H2O <=> CMP + Diphosphate (R00515, EC 3.6.1.9). Catalysed by nucleoside triphosphate diphosphatase: BN1012_Phect2868.
* CMP => Cytidine. CMP + H2O <=> Cytidine + Orthophosphate (R00511, EC 3.1.3.5). Catalysed by 5'/3'-nucleotidase: BN1012_Phect3003.
* CMP <=> CDP. ATP + CMP <=> ADP + CDP (R00512, EC 2.7.4.25). Catalysed by CMP/dCMP kinase: BN1012_Phect1828.
* dCMP => Deoxycytidine. dCMP + H2O <=> Deoxycytidine + Orthophosphate (R01664, EC 3.1.3.5, 3.1.3.89). Catalysed by 5'/3'-nucleotidase: BN1012_Phect3003; 5'-nucleotidase: BN1012_Phect2282.
* dCMP <=> dCDP. ATP + dCMP <=> ADP + dCDP (R01665, EC 2.7.4.25). Catalysed by CMP/dCMP kinase: BN1012_Phect1828.
* 2'-Deoxy-5-hydroxymethylcytidine-5'-diphosphate => 2'-Deoxy-5-hydroxymethylcytidine-5'-triphosphate. 2'-Deoxy-5-hydroxymethylcytidine-5'-diphosphate + ATP <=> 2'-Deoxy-5-hydroxymethylcytidine-5'-triphosphate + ADP (R00139, EC 2.7.4.6). Catalysed by nucleoside-diphosphate kinase: BN1012_Phect2678.
* dCTP => dUTP. dCTP + H2O <=> dUTP + Ammonia (R02325, EC 3.5.4.13). Catalysed by dCTP deaminase: BN1012_Phect1915.
* 2',3'-Cyclic UMP => 3'-UMP. 2',3'-Cyclic UMP + H2O <=> 3'-UMP (R03538, EC 3.1.4.16). Catalysed by 2',3'-cyclic-nucleotide 2'-phosphodiesterase: BN1012_Phect699.
* 3'-UMP => Uridine. 3'-UMP + H2O <=> Uridine + Orthophosphate (R01877, EC 3.1.3.6). Catalysed by 5'/3'-nucleotidase: BN1012_Phect3003.
* 2',3'-Cyclic CMP => 3'-CMP. 2',3'-Cyclic CMP + H2O <=> 3'-CMP (R03929, EC 3.1.4.16). Catalysed by 2',3'-cyclic-nucleotide 2'-phosphodiesterase: BN1012_Phect699.
* 3'-CMP => Cytidine. 3'-CMP + H2O <=> Cytidine + Orthophosphate (R02370, EC 3.1.3.6). Catalysed by 5'/3'-nucleotidase: BN1012_Phect3003.

Modules complete in this genome:
* Pyrimidine ribonucleotide biosynthesis, UMP => UDP/UTP,CDP/CTP (M00052)
* Deoxyribonucleotide biosynthesis, ADP/GDP/CDP/UDP => dATP/dGTP/dCTP/dUTP (M00053)
* Pyrimidine deoxyribonucleotide biosynthesis, UDP => dTTP (M00938)
